Cell wall organisation > cell wall proteins > hydroxyproline-rich glycoprotein activities > arabinogalactan-protein activities > arabinogalactan protein glycosylation > hydroxyproline O-galactosyltransferase (GALT)
Musa acuminata, MapMan bin assignment (PLAZA 5.0)

Identifier: 21.4.1.1.5.1
Parent bin: Cell wall organisation > cell wall proteins > hydroxyproline-rich glycoprotein activities > arabinogalactan-protein activities > arabinogalactan protein glycosylation

Genes assigned to this bin (8):
Ma08_g20090, Ma04_g17960, Ma06_g32940, Ma02_g03260, Ma11_g13350, Ma09_g09910, Ma06_g31420, Ma09_g25860
